N-glycan degradation in Trichoderma gamsii

Class: Glycan metabolism. Proteins placed by automatic annotation (unreviewed entries).

Other members. Genes: TGAM01_v208103 (A0A2P4ZFP0), TGAM01_v206160 (A0A2P4ZLB8), TGAM01_v203164 (A0A2P4ZUQ4), TGAM01_v201977 (A0A2P4ZX40), TGAM01_v200486 (A0A2P5A3E8)
